A KEGG organism pathway
Organism: Novilysobacter ciconiae (Prokaryotes > Bacteria > other Gammaproteobacteria > Novilysobacter)
Genes are placed on KEGG's reference pathway by orthology. The organism may not use every step.
Only part of this genome's gene assignments is listed here.

## Genes
ligA (INQ41_08045): NAD-dependent DNA ligase LigA [K01972; EC 6.5.1.2]
INQ41_07745: replicative DNA helicase [K02314; EC 5.6.2.3]
INQ41_11775: DNA primase [K02316; EC 2.7.7.101]
polA (INQ41_00740): DNA polymerase I [K02335; EC 2.7.7.7]
dnaE (INQ41_09425): DNA polymerase III subunit alpha [K02337; EC 2.7.7.7]
dnaN (INQ41_00010): DNA polymerase III subunit beta [K02338; EC 2.7.7.7]
INQ41_02125: DNA polymerase III subunit chi [K02339; EC 2.7.7.7]
INQ41_09515: DNA polymerase III subunit delta [K02340; EC 2.7.7.7]
INQ41_09690: DNA polymerase III subunit delta' [K02341; EC 2.7.7.7]
INQ41_01995: 3'-5' exonuclease [K02342; EC 2.7.7.7]
dnaQ (INQ41_09845): DNA polymerase III subunit epsilon [K02342; EC 2.7.7.7]
dnaX (INQ41_09800): DNA polymerase III subunit gamma/tau [K02343; EC 2.7.7.7]
ssb (INQ41_04425): single-strand DNA-binding protein [K03111]
rnhA (INQ41_09850): ribonuclease HI [K03469; EC 3.1.26.4]
INQ41_09415: ribonuclease HII [K03470; EC 3.1.26.4]

The pathway described above: DNA replication - Novilysobacter ciconiae
KEGG pathway lcic03030
Class: Genetic Information Processing > Replication and repair

A complex network of interacting proteins and enzymes is required for DNA replication. Generally, DNA replication follows a multistep enzymatic pathway. At the DNA replication fork, a DNA helicase (DnaB or MCM complex) precedes the DNA synthetic machinery and unwinds the duplex parental DNA in cooperation with the SSB or RPA. On the leading strand, replication occurs continuously in a 5 to 3 direction, whereas on the lagging strand, DNA replication occurs discontinuously by synthesis and joining of short Okazaki fragments. In prokaryotes, the leading strand replication apparatus consists of a DNA polymerase (pol III core), a sliding clamp (beta), and a clamp loader (gamma delta complex). The DNA primase (DnaG) is needed to form RNA primers. Normally, during replication of the lagging-strand DNA template, an RNA primer is removed either by an RNase H or by the 5 to 3 exonuclease activity of DNA pol I, and the DNA ligase joins the Okazaki fragments. In eukaryotes, three DNA polymerases (alpha, delta, and epsilon) have been identified. DNA primase forms a permanent complex with DNA polymerase alpha. PCNA and RFC function as a clamp and a clamp loader. FEN 1 and RNase H1 remove the RNA from the Okazaki fragments and DNA ligase I joins the DNA.
